MapMan bin: RNA biosynthesis > DNA-dependent RNA polymerase (Pol) complexes > Pol I-V shared regulatory components > subunit 4
Species: Solanum tuberosum
Database: MapMan bin assignment (PLAZA 5.0)
Identifier: 15.1.6.2
Parent bin: RNA biosynthesis > DNA-dependent RNA polymerase (Pol) complexes > Pol I-V shared regulatory components

Genes assigned to this bin (2):
- LOC107061272 (DNA-directed RNA polymerase II subunit 4-like)
- LOC102583025 (DNA-directed RNA polymerase II subunit 4)
